Organism: Caloramator australicus RC3. Proteins placed by automatic annotation (unreviewed entries).

Sub-pathway: UDP from UMP (UMPK route)
Step 1 of 1: UMP kinase (EC 2.7.4.22). Genes: pyrH (CAAU_1411, I7LGS4)
  UMP + ATP = UDP + ADP [RHEA:24400]

Sub-pathway: CTP from UDP
Step 2 of 2: CTP synthase (glutamine hydrolyzing) (EC 6.3.4.2). Genes: pyrG (CAAU_0881, I7LG33)
  UTP + L-glutamine + ATP + H2O = CTP + L-glutamate + ADP + phosphate + 2 H(+) [RHEA:26426]
  UTP + NH4(+) + ATP = CTP + ADP + phosphate + 2 H(+) [RHEA:16597]
  L-glutamine + H2O = L-glutamate + NH4(+) [RHEA:15889]

Pathway: CTP biosynthesis via de novo pathway (pyrimidine metabolism) in Caloramator australicus RC3.
